AGORA2 Enterococcus faecalis ERR1203927: Transport, extracellular (part 2 of 2)
Organism: Enterococcus faecalis ERR1203927
158 reactions and 162 genes.

73. Transport of Glycylleucine by the Apical Pept1 Amino Acid Transporters
   Glycylleucine [extracellular space] + proton [extracellular space] → Glycylleucine [cytosol] + proton [cytosol]
   Genes: (ERR1203927.contigs.RAST.CDS.2353 or ERR1203927.contigs.RAST.CDS.1237) or (ERR1203927.contigs.RAST.CDS.1239 or ERR1203927.contigs.RAST.CDS.2355) or (ERR1203927.contigs.RAST.CDS.1238 or ERR1203927.contigs.RAST.CDS.2352) or (ERR1203927.contigs.RAST.CDS.1651 or ERR1203927.contigs.RAST.CDS.92 or ERR1203927.contigs.RAST.CDS.538 or ERR1203927.contigs.RAST.CDS.1624 or ERR1203927.contigs.RAST.CDS.2396 or ERR1203927.contigs.RAST.CDS.91 or ERR1203927.contigs.RAST.CDS.2372 or ERR1203927.contigs.RAST.CDS.2356 or ERR1203927.contigs.RAST.CDS.63 or ERR1203927.contigs.RAST.CDS.64 or ERR1203927.contigs.RAST.CDS.1342 or ERR1203927.contigs.RAST.CDS.1071 or ERR1203927.contigs.RAST.CDS.1242)
   MetaNetX MNXR100350

74. Glycyl-L-methionine transport via ABC system
   ATP [cytosol] + Glycyl-L-methionine [extracellular space] + Water [cytosol] → ADP [cytosol] + Glycyl-L-methionine [cytosol] + proton [cytosol] + hydrogenphosphate [cytosol]
   Genes: (ERR1203927.contigs.RAST.CDS.1237 or ERR1203927.contigs.RAST.CDS.2353) or (ERR1203927.contigs.RAST.CDS.2355 or ERR1203927.contigs.RAST.CDS.1239) or (ERR1203927.contigs.RAST.CDS.2352 or ERR1203927.contigs.RAST.CDS.1238) or (ERR1203927.contigs.RAST.CDS.91 or ERR1203927.contigs.RAST.CDS.64 or ERR1203927.contigs.RAST.CDS.1342 or ERR1203927.contigs.RAST.CDS.1071 or ERR1203927.contigs.RAST.CDS.1242 or ERR1203927.contigs.RAST.CDS.2372 or ERR1203927.contigs.RAST.CDS.2356 or ERR1203927.contigs.RAST.CDS.63 or ERR1203927.contigs.RAST.CDS.538 or ERR1203927.contigs.RAST.CDS.1651 or ERR1203927.contigs.RAST.CDS.92 or ERR1203927.contigs.RAST.CDS.2396 or ERR1203927.contigs.RAST.CDS.1624)
   MetaNetX MNXR66730

75. Glycyl-L-phenylalanine transport via ABC system
   ATP [cytosol] + Glycylphenylalanine [extracellular space] + Water [cytosol] → ADP [cytosol] + Glycylphenylalanine [cytosol] + proton [cytosol] + hydrogenphosphate [cytosol]
   Genes: (ERR1203927.contigs.RAST.CDS.2353 or ERR1203927.contigs.RAST.CDS.1237) or (ERR1203927.contigs.RAST.CDS.1239 or ERR1203927.contigs.RAST.CDS.2355) or (ERR1203927.contigs.RAST.CDS.2352 or ERR1203927.contigs.RAST.CDS.1238) or (ERR1203927.contigs.RAST.CDS.1651 or ERR1203927.contigs.RAST.CDS.538 or ERR1203927.contigs.RAST.CDS.92 or ERR1203927.contigs.RAST.CDS.1624 or ERR1203927.contigs.RAST.CDS.2396 or ERR1203927.contigs.RAST.CDS.91 or ERR1203927.contigs.RAST.CDS.2372 or ERR1203927.contigs.RAST.CDS.2356 or ERR1203927.contigs.RAST.CDS.63 or ERR1203927.contigs.RAST.CDS.1342 or ERR1203927.contigs.RAST.CDS.64 or ERR1203927.contigs.RAST.CDS.1071 or ERR1203927.contigs.RAST.CDS.1242)
   MetaNetX MNXR29610

76. Glycyl-L-proline transport via ABC system
   ATP [cytosol] + Glycylproline [extracellular space] + Water [cytosol] → ADP [cytosol] + Glycylproline [cytosol] + proton [cytosol] + hydrogenphosphate [cytosol]
   Genes: (ERR1203927.contigs.RAST.CDS.1237 or ERR1203927.contigs.RAST.CDS.2353) or (ERR1203927.contigs.RAST.CDS.2355 or ERR1203927.contigs.RAST.CDS.1239) or (ERR1203927.contigs.RAST.CDS.2352 or ERR1203927.contigs.RAST.CDS.1238) or (ERR1203927.contigs.RAST.CDS.2396 or ERR1203927.contigs.RAST.CDS.1624 or ERR1203927.contigs.RAST.CDS.1651 or ERR1203927.contigs.RAST.CDS.538 or ERR1203927.contigs.RAST.CDS.92 or ERR1203927.contigs.RAST.CDS.64 or ERR1203927.contigs.RAST.CDS.1071 or ERR1203927.contigs.RAST.CDS.1342 or ERR1203927.contigs.RAST.CDS.1242 or ERR1203927.contigs.RAST.CDS.2372 or ERR1203927.contigs.RAST.CDS.2356 or ERR1203927.contigs.RAST.CDS.63 or ERR1203927.contigs.RAST.CDS.91)
   MetaNetX MNXR27780

77. Glycyl-L-tyrosine transport via ABC system
   ATP [cytosol] + Glycyl-L-tyrosine [extracellular space] + Water [cytosol] → ADP [cytosol] + Glycyl-L-tyrosine [cytosol] + proton [cytosol] + hydrogenphosphate [cytosol]
   Genes: (ERR1203927.contigs.RAST.CDS.1237 or ERR1203927.contigs.RAST.CDS.2353) or (ERR1203927.contigs.RAST.CDS.1239 or ERR1203927.contigs.RAST.CDS.2355) or (ERR1203927.contigs.RAST.CDS.1238 or ERR1203927.contigs.RAST.CDS.2352) or (ERR1203927.contigs.RAST.CDS.1242 or ERR1203927.contigs.RAST.CDS.1342 or ERR1203927.contigs.RAST.CDS.64 or ERR1203927.contigs.RAST.CDS.1071 or ERR1203927.contigs.RAST.CDS.63 or ERR1203927.contigs.RAST.CDS.2356 or ERR1203927.contigs.RAST.CDS.2372 or ERR1203927.contigs.RAST.CDS.91 or ERR1203927.contigs.RAST.CDS.2396 or ERR1203927.contigs.RAST.CDS.1624 or ERR1203927.contigs.RAST.CDS.1651 or ERR1203927.contigs.RAST.CDS.538 or ERR1203927.contigs.RAST.CDS.92)
   MetaNetX MNXR29611

78. Glycine Reversible Transport via Proton Symport
   Glycine [extracellular space] + proton [extracellular space] ⇌ Glycine [cytosol] + proton [cytosol]
   MetaNetX MNXR100368

79. guanine transport in via proton symport
   Guanine [extracellular space] + proton [extracellular space] → Guanine [cytosol] + proton [cytosol]

80. H2O Transport via Diffusion
   Water [extracellular space] ⇌ Water [cytosol]
   MetaNetX MNXR98641

81. Heme transport via ABC system, EC 3.6.3.41
   ATP [cytosol] + Water [cytosol] + Protoheme [extracellular space] → ADP [cytosol] + proton [cytosol] + Protoheme [cytosol] + hydrogenphosphate [cytosol]
   MetaNetX MNXR76153

82. Mercury (Hg+2) ABC transporter
   ATP [cytosol] + Water [cytosol] + Hg2+ [cytosol] → ADP [cytosol] + proton [cytosol] + Hg2+ [extracellular space] + hydrogenphosphate [cytosol]
   Genes: ERR1203927.contigs.RAST.CDS.168 or ERR1203927.contigs.RAST.CDS.1275 or ERR1203927.contigs.RAST.CDS.2546 or ERR1203927.contigs.RAST.CDS.1696
   MetaNetX MNXR2956

83. L-histidine reversible transport via proton symport
   proton [extracellular space] + L-histidine [extracellular space] ⇌ proton [cytosol] + L-histidine [cytosol]
   MetaNetX MNXR2972

84. Hypoxanthine Transport
   Hypoxanthine [extracellular space] ⇌ Hypoxanthine [cytosol]
   Genes: ERR1203927.contigs.RAST.CDS.882 or ERR1203927.contigs.RAST.CDS.2465
   MetaNetX MNXR100749

85. L-isoleucine reversible transport via proton symport
   proton [extracellular space] + L-isoleucine [extracellular space] ⇌ proton [cytosol] + L-isoleucine [cytosol]
   Genes: ERR1203927.contigs.RAST.CDS.948
   MetaNetX MNXR3095

86. Lactose transport via PEP:Pyr PTS, EC 2.8.3.1
   Lactose [extracellular space] + Phosphoenolpyruvate [cytosol] → Lactose 6-phosphate [cytosol] + Pyruvate [cytosol]
   Genes: ERR1203927.contigs.RAST.CDS.131 or ERR1203927.contigs.RAST.CDS.130 or ERR1203927.contigs.RAST.CDS.131
   MetaNetX MNXR3198

87. L-leucine reversible transport via proton symport
   proton [extracellular space] + L-leucine [extracellular space] ⇌ proton [cytosol] + L-leucine [cytosol]
   Genes: ERR1203927.contigs.RAST.CDS.948
   MetaNetX MNXR3223

88. L-lysine reversible transport via proton symport
   proton [extracellular space] + L-lysine [extracellular space] ⇌ proton [cytosol] + L-lysine [cytosol]
   MetaNetX MNXR3355

89. L-Lactate Reversible Transport via Proton Symport
   proton [extracellular space] + L-lactate [extracellular space] ⇌ proton [cytosol] + L-lactate [cytosol]
   MetaNetX MNXR101277

90. maltohexaose transport via ABC system
   ATP [cytosol] + Water [cytosol] + Maltohexaose [extracellular space] → ADP [cytosol] + proton [cytosol] + Maltohexaose [cytosol] + hydrogenphosphate [cytosol]
   Genes: ERR1203927.contigs.RAST.CDS.2271 or ERR1203927.contigs.RAST.CDS.2270 or ERR1203927.contigs.RAST.CDS.2272
   MetaNetX MNXR55687

91. Maltotriose transport via ABC system, EC 3.6.3
   ATP [cytosol] + Water [cytosol] + maltotriose [extracellular space] → ADP [cytosol] + proton [cytosol] + maltotriose [cytosol] + hydrogenphosphate [cytosol]
   Genes: ERR1203927.contigs.RAST.CDS.2272 and unknown gene and ERR1203927.contigs.RAST.CDS.2271 and ERR1203927.contigs.RAST.CDS.2270
   MetaNetX MNXR55689

92. maltose transport via ABC system, EC 3.6.3.19
   ATP [cytosol] + Water [cytosol] + Maltose [extracellular space] → ADP [cytosol] + proton [cytosol] + Maltose [cytosol] + hydrogenphosphate [cytosol]
   Genes: (ERR1203927.contigs.RAST.CDS.2761 and ERR1203927.contigs.RAST.CDS.2759 and ERR1203927.contigs.RAST.CDS.2760) or ERR1203927.contigs.RAST.CDS.1211 or (ERR1203927.contigs.RAST.CDS.2272 and ERR1203927.contigs.RAST.CDS.2271 and ERR1203927.contigs.RAST.CDS.2270)
   MetaNetX MNXR3403

93. maltose transport via PEP:Pyr PTS
   Maltose [extracellular space] + Phosphoenolpyruvate [cytosol] → Maltose 6-phosphate [cytosol] + Pyruvate [cytosol]
   Genes: (ERR1203927.contigs.RAST.CDS.1107 or ERR1203927.contigs.RAST.CDS.1192) and unknown gene and (ERR1203927.contigs.RAST.CDS.1192 or ERR1203927.contigs.RAST.CDS.1107) and ERR1203927.contigs.RAST.CDS.640
   MetaNetX MNXR3404

94. L-malate reversible transport via proton symport
   proton [extracellular space] + L-malate [extracellular space] ⇌ proton [cytosol] + L-malate [cytosol]
   MetaNetX MNXR3409

95. mannose transport via ABC transporter
   ATP [cytosol] + Water [cytosol] + D-Mannose [extracellular space] → ADP [cytosol] + proton [cytosol] + D-Mannose [cytosol] + hydrogenphosphate [cytosol]

96. D-mannose transport via PEP:Pyr PTS
   D-Mannose [extracellular space] + Phosphoenolpyruvate [cytosol] → D-Mannose 6-phosphate [cytosol] + Pyruvate [cytosol]
   Genes: (ERR1203927.contigs.RAST.CDS.334 or ERR1203927.contigs.RAST.CDS.1112 or ERR1203927.contigs.RAST.CDS.1927) or (unknown gene and (ERR1203927.contigs.RAST.CDS.333 or ERR1203927.contigs.RAST.CDS.1113 or ERR1203927.contigs.RAST.CDS.1926) and (ERR1203927.contigs.RAST.CDS.1114 or ERR1203927.contigs.RAST.CDS.1924 or ERR1203927.contigs.RAST.CDS.1486 or ERR1203927.contigs.RAST.CDS.1115 or ERR1203927.contigs.RAST.CDS.1925) and (ERR1203927.contigs.RAST.CDS.1923 or ERR1203927.contigs.RAST.CDS.1114) and ERR1203927.contigs.RAST.CDS.640)
   MetaNetX MNXR3429

97. L-methionyl-L-alanine transport via ABC system
   ATP [cytosol] + Water [cytosol] + L-methionyl-L-alanine [extracellular space] → ADP [cytosol] + proton [cytosol] + L-methionyl-L-alanine [cytosol] + hydrogenphosphate [cytosol]
   Genes: (ERR1203927.contigs.RAST.CDS.2353 or ERR1203927.contigs.RAST.CDS.1237) or (ERR1203927.contigs.RAST.CDS.2355 or ERR1203927.contigs.RAST.CDS.1239) or (ERR1203927.contigs.RAST.CDS.1238 or ERR1203927.contigs.RAST.CDS.2352) or (ERR1203927.contigs.RAST.CDS.91 or ERR1203927.contigs.RAST.CDS.1242 or ERR1203927.contigs.RAST.CDS.1071 or ERR1203927.contigs.RAST.CDS.1342 or ERR1203927.contigs.RAST.CDS.64 or ERR1203927.contigs.RAST.CDS.63 or ERR1203927.contigs.RAST.CDS.2356 or ERR1203927.contigs.RAST.CDS.2372 or ERR1203927.contigs.RAST.CDS.92 or ERR1203927.contigs.RAST.CDS.1651 or ERR1203927.contigs.RAST.CDS.538 or ERR1203927.contigs.RAST.CDS.2396 or ERR1203927.contigs.RAST.CDS.1624)
   MetaNetX MNXR79907

98. D-methionine transport via ABC system
   ATP [cytosol] + Water [cytosol] + D-Methionine [extracellular space] → ADP [cytosol] + proton [cytosol] + D-Methionine [cytosol] + hydrogenphosphate [cytosol]
   Genes: unknown gene and (ERR1203927.contigs.RAST.CDS.1806 or ERR1203927.contigs.RAST.CDS.319 or ERR1203927.contigs.RAST.CDS.2630) and (ERR1203927.contigs.RAST.CDS.2629 or ERR1203927.contigs.RAST.CDS.1805)
   MetaNetX MNXR3489

99. L-methionine S-oxide transport via ABC system
   ATP [cytosol] + Water [cytosol] + L-Methionine Sulfoxide [extracellular space] → ADP [cytosol] + proton [cytosol] + L-Methionine Sulfoxide [cytosol] + hydrogenphosphate [cytosol]
   Genes: unknown gene and (ERR1203927.contigs.RAST.CDS.2629 or ERR1203927.contigs.RAST.CDS.1805) and (ERR1203927.contigs.RAST.CDS.1806 or ERR1203927.contigs.RAST.CDS.319 or ERR1203927.contigs.RAST.CDS.2630)
   MetaNetX MNXR3496

100. L-methionine R-oxide transport via ABC system
   ATP [cytosol] + Water [cytosol] + L-methionine-R-sulfoxide [extracellular space] → ADP [cytosol] + proton [cytosol] + L-methionine-R-sulfoxide [cytosol] + hydrogenphosphate [cytosol]
   Genes: unknown gene and (ERR1203927.contigs.RAST.CDS.1806 or ERR1203927.contigs.RAST.CDS.319 or ERR1203927.contigs.RAST.CDS.2630) and (ERR1203927.contigs.RAST.CDS.2629 or ERR1203927.contigs.RAST.CDS.1805)
   MetaNetX MNXR27805

101. L-methionine transport via ABC system
   ATP [cytosol] + Water [cytosol] + L-methionine [extracellular space] → ADP [cytosol] + proton [cytosol] + L-methionine [cytosol] + hydrogenphosphate [cytosol]
   Genes: (ERR1203927.contigs.RAST.CDS.1805 or ERR1203927.contigs.RAST.CDS.2629) and (ERR1203927.contigs.RAST.CDS.2630 or ERR1203927.contigs.RAST.CDS.1806 or ERR1203927.contigs.RAST.CDS.319) and unknown gene
   MetaNetX MNXR3503

102. Menaquinone Secretion/ Uptake (Menaquinone 8)
   Menaquinone 8 [cytosol] ⇌ Menaquinone 8 [extracellular space]

103. mannitol transport via PEP:Pyr PTS
   D-Mannitol [extracellular space] + Phosphoenolpyruvate [cytosol] → D-Mannitol 1-phosphate [cytosol] + Pyruvate [cytosol]
   Genes: unknown gene and (ERR1203927.contigs.RAST.CDS.1437 or ERR1203927.contigs.RAST.CDS.1441) and (ERR1203927.contigs.RAST.CDS.1437 or ERR1203927.contigs.RAST.CDS.1441) and (ERR1203927.contigs.RAST.CDS.1442 or ERR1203927.contigs.RAST.CDS.1439) and ERR1203927.contigs.RAST.CDS.640
   MetaNetX MNXR38088

104. manganese transport via ABC system, EC 3.6.3.35
   ATP [cytosol] + Water [cytosol] + Mn2+ [extracellular space] → ADP [cytosol] + proton [cytosol] + Mn2+ [cytosol] + hydrogenphosphate [cytosol]
   Genes: ERR1203927.contigs.RAST.CDS.1811 and ERR1203927.contigs.RAST.CDS.1810 and ERR1203927.contigs.RAST.CDS.1812 and unknown gene
   MetaNetX MNXR19986

105. manganese transport in via proton symport
   proton [extracellular space] + Mn2+ [extracellular space] → proton [cytosol] + Mn2+ [cytosol]
   Genes: ERR1203927.contigs.RAST.CDS.87 or ERR1203927.contigs.RAST.CDS.1970
   MetaNetX MNXR69476

106. Menaquinone 7 secretion
   Menaquinone 7 [cytosol] → Menaquinone 7 [extracellular space]

107. Transport of Thf, Extracellular
   5-Methyltetrahydrofolate [cytosol] → 5-Methyltetrahydrofolate [extracellular space]

108. Nicotinic acid transport by proton symport reversible
   proton [cytosol] + Nicotinate [cytosol] ⇌ proton [extracellular space] + Nicotinate [extracellular space]

109. Sodium Proton Antiporter (H:Na Is 1:1)
   proton [extracellular space] + Sodium [cytosol] ⇌ proton [cytosol] + Sodium [extracellular space]
   Genes: (ERR1203927.contigs.RAST.CDS.762 or ERR1203927.contigs.RAST.CDS.1387) or (unknown gene and (ERR1203927.contigs.RAST.CDS.1387 or ERR1203927.contigs.RAST.CDS.762))
   MetaNetX MNXR101803

110. Transport of Ammonium ion, EC 3.2.1.18
   Ammonium [extracellular space] ⇌ Ammonium [cytosol]
   MetaNetX MNXR82602

111. nitrite transport in via proton symport, reversible
   proton [extracellular space] + Nitrite [extracellular space] ⇌ proton [cytosol] + Nitrite [cytosol]
   Genes: ERR1203927.contigs.RAST.CDS.565 or ERR1203927.contigs.RAST.CDS.1042
   MetaNetX MNXR101984

112. nitrate transport via ABC system
   ATP [cytosol] + Water [cytosol] + Nitrate [extracellular space] → ADP [cytosol] + proton [cytosol] + Nitrate [cytosol] + hydrogenphosphate [cytosol]
   MetaNetX MNXR19979

113. O2 transport in via diffusion
   O2 [extracellular space] → O2 [cytosol]

114. Octadecanoate transport via proton symport
   proton [extracellular space] + octadecanoate (n-C18:0) [extracellular space] → proton [cytosol] + octadecanoate (n-C18:0) [cytosol]
   MetaNetX MNXR3943

115. Lead (Pb+2) ABC transporter
   ATP [cytosol] + Water [cytosol] + Lead [cytosol] → ADP [cytosol] + proton [cytosol] + Lead [extracellular space] + hydrogenphosphate [cytosol]
   Genes: ERR1203927.contigs.RAST.CDS.1696 or ERR1203927.contigs.RAST.CDS.2546 or ERR1203927.contigs.RAST.CDS.1275 or ERR1203927.contigs.RAST.CDS.168
   MetaNetX MNXR94339

116. L-phenylalanine reversible transport via proton symport
   proton [extracellular space] + L-phenylalanine [extracellular space] ⇌ proton [cytosol] + L-phenylalanine [cytosol]
   MetaNetX MNXR29122

117. phosphate transport via ABC system, EC 3.6.3.27
   ATP [cytosol] + Water [cytosol] + hydrogenphosphate [extracellular space] → ADP [cytosol] + proton [cytosol] + 2 hydrogenphosphate [cytosol]
   Genes: ERR1203927.contigs.RAST.CDS.1592 and ERR1203927.contigs.RAST.CDS.1591 and (ERR1203927.contigs.RAST.CDS.1593 or ERR1203927.contigs.RAST.CDS.1540) and (ERR1203927.contigs.RAST.CDS.1590 or ERR1203927.contigs.RAST.CDS.1589)
   MetaNetX MNXR4293

118. Transport of Orthophosphate, EC 3.2.1.18
   proton [extracellular space] + hydrogenphosphate [extracellular space] ⇌ proton [cytosol] + hydrogenphosphate [cytosol]
   Genes: ERR1203927.contigs.RAST.CDS.2673
   MetaNetX MNXR4295

119. Pantothenate transport via ECF transporter
   ATP [cytosol] + Water [cytosol] + (R)-Pantothenate [extracellular space] → ADP [cytosol] + proton [cytosol] + hydrogenphosphate [cytosol] + (R)-Pantothenate [cytosol]

120. Diphosphate export via proton symport
   proton [cytosol] + Diphosphate [cytosol] → proton [extracellular space] + Diphosphate [extracellular space]
   Genes: ERR1203927.contigs.RAST.CDS.2673
   MetaNetX MNXR29077

121. L-proline transport via ABC system
   ATP [cytosol] + Water [cytosol] + L-proline [extracellular space] → ADP [cytosol] + proton [cytosol] + hydrogenphosphate [cytosol] + L-proline [cytosol]
   Genes: ERR1203927.contigs.RAST.CDS.676 or ERR1203927.contigs.RAST.CDS.675
   MetaNetX MNXR4453

122. Putrescine-ABC transport, EC 3.6.3.31
   ATP [cytosol] + Water [cytosol] + Putrescine [extracellular space] → ADP [cytosol] + proton [cytosol] + hydrogenphosphate [cytosol] + Putrescine [cytosol]
   Genes: (ERR1203927.contigs.RAST.CDS.2524 or ERR1203927.contigs.RAST.CDS.2149) and (ERR1203927.contigs.RAST.CDS.2148 or ERR1203927.contigs.RAST.CDS.2521) and unknown gene and (ERR1203927.contigs.RAST.CDS.2146 or ERR1203927.contigs.RAST.CDS.2522) and (ERR1203927.contigs.RAST.CDS.2147 or ERR1203927.contigs.RAST.CDS.2523) and unknown genes
   MetaNetX MNXR29076

123. Pyridoxamine transport via ECF transporter
   ATP [cytosol] + Water [cytosol] + Pyridoxamine [extracellular space] → ADP [cytosol] + proton [cytosol] + hydrogenphosphate [cytosol] + Pyridoxamine [cytosol]

124. Pyridoxine transport via ECF transporter
   ATP [cytosol] + Water [cytosol] + Pyridoxine [extracellular space] → ADP [cytosol] + proton [cytosol] + hydrogenphosphate [cytosol] + Pyridoxine [cytosol]

125. Pyridoxal transport via ECF transporter
   ATP [cytosol] + Water [cytosol] + Pyridoxal [extracellular space] → ADP [cytosol] + proton [cytosol] + hydrogenphosphate [cytosol] + Pyridoxal [cytosol]

126. Ubiquinone-8 uptake via ABC transporter
   ATP [cytosol] + Water [cytosol] + Ubiquinone-8 [extracellular space] → ADP [cytosol] + proton [cytosol] + hydrogenphosphate [cytosol] + Ubiquinone-8 [cytosol]

127. riboflavin transport in via proton symport reversible
   proton [extracellular space] + Riboflavin [extracellular space] ⇌ proton [cytosol] + Riboflavin [cytosol]
   Genes: ERR1203927.contigs.RAST.CDS.730
   MetaNetX MNXR4624

128. salicin transport via PEP:Pyr PTS
   Phosphoenolpyruvate [cytosol] + Salicin [extracellular space] → Pyruvate [cytosol] + Salicin 6-phosphate [cytosol]
   Genes: unknown gene and (ERR1203927.contigs.RAST.CDS.793 or ERR1203927.contigs.RAST.CDS.43 or ERR1203927.contigs.RAST.CDS.2569) and (ERR1203927.contigs.RAST.CDS.43 or ERR1203927.contigs.RAST.CDS.793 or ERR1203927.contigs.RAST.CDS.2569) and (ERR1203927.contigs.RAST.CDS.2569 or ERR1203927.contigs.RAST.CDS.793 or ERR1203927.contigs.RAST.CDS.43) and ERR1203927.contigs.RAST.CDS.640
   MetaNetX MNXR55898

129. D sorbitol transport via PEPPyr PTS
   Phosphoenolpyruvate [cytosol] + D-glucitol [extracellular space] → Pyruvate [cytosol] + D-Sorbitol 6-phosphate [cytosol]
   Genes: ERR1203927.contigs.RAST.CDS.246 and unknown gene and ERR1203927.contigs.RAST.CDS.247 and ERR1203927.contigs.RAST.CDS.245 and ERR1203927.contigs.RAST.CDS.640
   MetaNetX MNXR4785

130. L-serine reversible transport via proton symport
   proton [extracellular space] + L-serine [extracellular space] ⇌ proton [cytosol] + L-serine [cytosol]
   MetaNetX MNXR104352

131. sulfate transport in via proton symport
   proton [extracellular space] + sulfate [extracellular space] ⇌ proton [cytosol] + sulfate [cytosol]
   Genes: ERR1203927.contigs.RAST.CDS.500 or ERR1203927.contigs.RAST.CDS.1228
   MetaNetX MNXR4870

132. spermidine transport via ABC system, EC 3.6.3.31
   ATP [cytosol] + Water [cytosol] + Spermidine [extracellular space] → ADP [cytosol] + proton [cytosol] + hydrogenphosphate [cytosol] + Spermidine [cytosol]
   Genes: (ERR1203927.contigs.RAST.CDS.2148 or ERR1203927.contigs.RAST.CDS.2521) and (ERR1203927.contigs.RAST.CDS.2149 or ERR1203927.contigs.RAST.CDS.2524) and (ERR1203927.contigs.RAST.CDS.2146 or ERR1203927.contigs.RAST.CDS.2522) and unknown genes and (ERR1203927.contigs.RAST.CDS.2523 or ERR1203927.contigs.RAST.CDS.2147)
   MetaNetX MNXR29075

133. succinate transport via proton symport
   proton [extracellular space] + Succinate [extracellular space] ⇌ proton [cytosol] + Succinate [cytosol]
   MetaNetX MNXR4949

134. sucrose transport via PEP:Pyr PTS, EC 2.7.1.69
   Phosphoenolpyruvate [cytosol] + Sucrose [extracellular space] → Pyruvate [cytosol] + Sucrose 6-phosphate [cytosol]
   Genes: (ERR1203927.contigs.RAST.CDS.787 or ERR1203927.contigs.RAST.CDS.2680) and ERR1203927.contigs.RAST.CDS.640 and unknown gene and (ERR1203927.contigs.RAST.CDS.787 or ERR1203927.contigs.RAST.CDS.2680)
   MetaNetX MNXR4963

135. Tetrahydrofolate secretion
   5,6,7,8-Tetrahydrofolate [cytosol] → 5,6,7,8-Tetrahydrofolate [extracellular space]

136. thiamine transport via ABC system
   ATP [cytosol] + Water [cytosol] + Thiamin [extracellular space] → ADP [cytosol] + proton [cytosol] + hydrogenphosphate [cytosol] + Thiamin [cytosol]
   Genes: ERR1203927.contigs.RAST.CDS.2440 and ERR1203927.contigs.RAST.CDS.2439 and unknown gene
   MetaNetX MNXR5051

137. Thiamine Transport in via Proton Antiport
   proton [cytosol] + Thiamin [extracellular space] ⇌ proton [extracellular space] + Thiamin [cytosol]
   Genes: ERR1203927.contigs.RAST.CDS.183
   MetaNetX MNXR104829

138. L-threonine reversible transport via proton symport
   proton [extracellular space] + L-threonine [extracellular space] ⇌ proton [cytosol] + L-threonine [cytosol]
   MetaNetX MNXR5067

139. Trimethylamine N-oxide transport via proton symport, reversible
   proton [extracellular space] + Trimethylamine N-oxide [extracellular space] ⇌ proton [cytosol] + Trimethylamine N-oxide [cytosol]

140. Trimethylamine transport via proton symport, reversible
   proton [extracellular space] + trimethylamine [extracellular space] ⇌ proton [cytosol] + trimethylamine [cytosol]

141. trehalose transport via PEP:Pyr PTS, EC 2.7.1.69
   Phosphoenolpyruvate [cytosol] + Trehalose [extracellular space] → Pyruvate [cytosol] + alpha,alpha-Trehalose 6-phosphate [cytosol]
   Genes: ERR1203927.contigs.RAST.CDS.2769 and ERR1203927.contigs.RAST.CDS.640 and ERR1203927.contigs.RAST.CDS.2769 and unknown gene
   MetaNetX MNXR5126

142. L-tryptophan reversible transport via proton symport
   proton [extracellular space] + L-tryptophan [extracellular space] ⇌ proton [cytosol] + L-tryptophan [cytosol]
   MetaNetX MNXR5145

143. Tyramine transport in via proton symport reversible
   proton [extracellular space] + Tyramine [extracellular space] ⇌ proton [cytosol] + Tyramine [cytosol]

144. L-tyrosine reversible transport via proton symport
   proton [extracellular space] + L-tyrosine [extracellular space] ⇌ proton [cytosol] + L-tyrosine [cytosol]
   MetaNetX MNXR5180

145. uracil transport in via proton symport
   proton [extracellular space] + uracil [extracellular space] → proton [cytosol] + uracil [cytosol]
   Genes: ERR1203927.contigs.RAST.CDS.183 or ERR1203927.contigs.RAST.CDS.1555

146. L-valine reversible transport via proton symport
   proton [extracellular space] + L-valine [extracellular space] ⇌ proton [cytosol] + L-valine [cytosol]
   Genes: ERR1203927.contigs.RAST.CDS.948
   MetaNetX MNXR5323

147. xanthine transport in via proton symport
   proton [extracellular space] + Xanthine [extracellular space] → proton [cytosol] + Xanthine [cytosol]
   Genes: ERR1203927.contigs.RAST.CDS.2745

148. zinc transport via ABC system, EC 3.6.3.5
   ATP [cytosol] + Water [cytosol] + Zinc [extracellular space] → ADP [cytosol] + proton [cytosol] + hydrogenphosphate [cytosol] + Zinc [cytosol]
   Genes: ERR1203927.contigs.RAST.CDS.1076 and ERR1203927.contigs.RAST.CDS.1077 and ERR1203927.contigs.RAST.CDS.1078
   MetaNetX MNXR5385

149. Major Facilitator (Mfs) Tcdb:2.A.18.6.3
   L-glutamate [extracellular space] + Sodium [extracellular space] → L-glutamate [cytosol] + Sodium [cytosol]
   Genes: ERR1203927.contigs.RAST.CDS.1420

150. Major Facilitator(MFS) TCDB:2.A.1.14.6
   Chloride [extracellular space] ⇌ Chloride [cytosol]
   Genes: ERR1203927.contigs.RAST.CDS.507
   MetaNetX MNXR1218

151. Copper transport via ABC system, EC 3.6.3.4
   ATP [cytosol] + Cu2+ [extracellular space] + Water [cytosol] → ADP [cytosol] + Cu2+ [cytosol] + proton [cytosol] + hydrogenphosphate [cytosol]
   Genes: ERR1203927.contigs.RAST.CDS.168 or ERR1203927.contigs.RAST.CDS.1389 or ERR1203927.contigs.RAST.CDS.1696 or ERR1203927.contigs.RAST.CDS.2546 or ERR1203927.contigs.RAST.CDS.1275
   MetaNetX MNXR19990

152. Copper export via ATPase, EC 3.6.3, 3.6.3.4
   ATP [cytosol] + Cu2+ [cytosol] + Water [cytosol] → ADP [cytosol] + Cu2+ [extracellular space] + proton [cytosol] + hydrogenphosphate [cytosol]
   Genes: ERR1203927.contigs.RAST.CDS.168 or ERR1203927.contigs.RAST.CDS.1389 or ERR1203927.contigs.RAST.CDS.1275 or ERR1203927.contigs.RAST.CDS.1696 or ERR1203927.contigs.RAST.CDS.2546
   MetaNetX MNXR19990

153. potassium transport via uniport reversible (facilitated diffusion)
   potassium [extracellular space] ⇌ potassium [cytosol]
   MetaNetX MNXR3189

154. potassium proton antiporter irreversible
   proton [extracellular space] + potassium [cytosol] → proton [cytosol] + potassium [extracellular space]
   Genes: ERR1203927.contigs.RAST.CDS.1386 or ERR1203927.contigs.RAST.CDS.907

155. magnesium transport via ABC system, EC 3.6.3.2
   ATP [cytosol] + Water [cytosol] + magnesium [extracellular space] → ADP [cytosol] + proton [cytosol] + magnesium [cytosol] + hydrogenphosphate [cytosol]
   MetaNetX MNXR3513

156. magnesium transport in/out via permease (no H+)
   magnesium [cytosol] ⇌ magnesium [extracellular space]
   Genes: ERR1203927.contigs.RAST.CDS.1158
   MetaNetX MNXR3516

157. D-ribose transport out via ABC system
   ATP [cytosol] + Water [cytosol] + D-ribose [cytosol] → ADP [cytosol] + proton [cytosol] + hydrogenphosphate [cytosol] + D-ribose [extracellular space]
   Genes: ERR1203927.contigs.RAST.CDS.877 and unknown genes
   MetaNetX MNXR69860

158. D-ribose transport via ABC system, EC 3.6.3.17
   ATP [cytosol] + Water [cytosol] + D-ribose [extracellular space] → ADP [cytosol] + proton [cytosol] + hydrogenphosphate [cytosol] + D-ribose [cytosol]
   Genes: unknown genes and ERR1203927.contigs.RAST.CDS.877) or ERR1203927.contigs.RAST.CDS.878
   MetaNetX MNXR69860